Organism: Novosphingobium mathurense. Proteins placed by automatic annotation (unreviewed entries).

Member: molybdopterin synthase (EC 2.8.1.12). Genes: SAMN06295987_106130 (A0A1U6IG91)
  2 [molybdopterin-synthase sulfur-carrier protein]-C-terminal-Gly-aminoethanethioate + cyclic pyranopterin phosphate + H2O = molybdopterin + 2 [molybdopterin-synthase sulfur-carrier protein]-C-terminal Gly-Gly + 2 H(+) [RHEA:26333]
Member: molybdopterin molybdotransferase (EC 2.10.1.1). Genes: SAMN06295987_101929 (A0A1U6GZZ3)
  adenylyl-molybdopterin + molybdate = Mo-molybdopterin + AMP + H(+) [RHEA:35047]
Member: GTP 3',8-cyclase (EC 4.1.99.22). Genes: moaA (SAMN06295987_106128, A0A1U6IG82)
  GTP + AH2 + S-adenosyl-L-methionine = (8S)-3',8-cyclo-7,8-dihydroguanosine 5'-triphosphate + 5'-deoxyadenosine + L-methionine + A + H(+) [RHEA:49576]
Member: cyclic pyranopterin monophosphate synthase (EC 4.6.1.17). Genes: moaC (SAMN06295987_101928, A0A1U6H026)
  (8S)-3',8-cyclo-7,8-dihydroguanosine 5'-triphosphate = cyclic pyranopterin phosphate + diphosphate [RHEA:49580]
Other members. Genes: SAMN06295987_1011234 (A0A1U6H484)

Pathway: molybdopterin biosynthesis (cofactor biosynthesis) in Novosphingobium mathurense.
